A KEGG organism pathway
Organism: Mesoplasma coleopterae (Prokaryotes > Bacteria > Mycoplasmatota > Mesoplasma)
Projected from a reference pathway through KEGG orthologs, so not all of it need apply to this organism.
Only part of this genome's gene assignments is listed here.

Reactions
* Glycine <=> L-Serine. 5,10-Methylenetetrahydrofolate + Glycine + H2O <=> Tetrahydrofolate + L-Serine (R00945, EC 2.1.2.1). Catalysed by glycine hydroxymethyltransferase: glyA (MCOLE_v1c01200).
* Dihydrolipoylprotein => Lipoylprotein. Dihydrolipoylprotein + NAD+ <=> Lipoylprotein + NADH + H+ (R03815, EC 1.8.1.4). Catalysed by dihydrolipoyl dehydrogenase: pdhD (MCOLE_v1c00530).
* 2-Phospho-D-glycerate <=> 3-Phospho-D-glycerate (R01518, EC 5.4.2.12). Catalysed by 2,3-bisphosphoglycerate-independent phosphoglycerate mutase: gpm (MCOLE_v1c05240).

Name of this pathway: Glycine, serine and threonine metabolism - Mesoplasma coleopterae
KEGG pathway mcol00260
Class: Metabolism > Amino acid metabolism
